Isoprenoid biosynthesis in Lysobacter enzymogenes M497-1

Genome GCF_002355975.1 (Gammaproteobacteria); 10 of 18 orthologous groups present.

- GlpA, Glycerol-3-phosphate dehydrogenase (COG0578; EC 1.1.5.3): LEN_RS20420 (WP_096380460.1, 503 aa)
- GpsA, Glycerol-3-phosphate dehydrogenase (COG0240; EC 1.1.1.94): LEN_RS02010 (WP_096376456.1, 345 aa)
- PksG, 3-hydroxy-3-methylglutaryl CoA synthase (COG3425; EC 2.3.3.10): LEN_RS12785 (WP_074868379.1, 418 aa)
- Dxr, 1-deoxy-D-xylulose 5-phosphate reductoisomerase (COG0743; EC 1.1.1.267): LEN_RS08545 (WP_096377400.1, 394 aa)
- IspA, Geranylgeranyl pyrophosphate synthase (COG0142; EC 2.5.1.10): LEN_RS06895 (WP_096377157.1, 332 aa), LEN_RS08460 (WP_083382476.1, 318 aa)
- IspD, 2-C-methyl-D-erythritol 4-phosphate cytidylyltransferase (COG1211; EC 2.7.7.60): LEN_RS17145 (WP_172437286.1, 226 aa)
- IspE, 4-diphosphocytidyl-2-C-methyl-D-erythritol 2-phosphate synthase (COG1947; EC 2.7.1.148): LEN_RS06505 (WP_096377133.1, 291 aa)
- IspF, 2-C-methyl-D-erythritol 2,4-cyclodiphosphate synthase (COG0245; EC 4.6.1.12): LEN_RS17140 (WP_096379298.1, 159 aa)
- IspG, 4-hydroxy-3-methylbut-2-enyl diphosphate synthase IspG/GcpE (COG0821; EC 1.17.7.1;EC 1.17.7.3): LEN_RS15960 (WP_096379126.1, 424 aa)
- IspH, 4-Hydroxy-3-methylbut-2-enyl diphosphate reductase IspH (COG0761; EC 1.17.7.4): LEN_RS08885 (WP_096377452.1, 316 aa)
Not found in this genome: DAK1 (COG2376), GldA (COG0371), HMG1 (COG1257), ERG12 (COG1577), ERG8 (COG3890), MVD1 (COG3407), Idi (COG1443), LldD (COG1304)
